Glycerol degradation via glycerol kinase pathway in Pseudaquabacterium pictum

Class: Polyol metabolism. Proteins placed by automatic annotation (unreviewed entries).

Sub-pathway: sn-glycerol 3-phosphate from glycerol
Step 1 of 1: glycerol kinase (EC 2.7.1.30). Genes: glpK (AQPW35_49320, A0A480AWT4)
  glycerol + ATP = sn-glycerol 3-phosphate + ADP + H(+) [RHEA:21644]
